MapMan bin: Polyamine metabolism > putrescine biosynthesis > plastidial/nuclear pathway > arginine decarboxylase
Species: Solanum lycopersicum
Database: MapMan bin assignment (PLAZA 5.0)
Identifier: 8.1.1.1
Parent bin: Polyamine metabolism > putrescine biosynthesis > plastidial/nuclear pathway

Genes assigned to this bin (2):
- Solyc01g110440.5.1
- adc1 (arginine decarboxylase)
